DTDP-L-rhamnose biosynthesis in Samsonia erythrinae

Class: Carbohydrate biosynthesis. Proteins placed by automatic annotation (unreviewed entries).

Member: dTDP-4-dehydrorhamnose 3,5-epimerase (EC 5.1.3.13). Genes: EDC54_101488 (A0A4R3VPH1)
  dTDP-4-dehydro-6-deoxy-alpha-D-glucose = dTDP-4-dehydro-beta-L-rhamnose [RHEA:16969]
Member: dTDP-4-dehydrorhamnose reductase (EC 1.1.1.133). Genes: EDC54_101487 (A0A4R3VPH2)
  dTDP-beta-L-rhamnose + NADP(+) = dTDP-4-dehydro-beta-L-rhamnose + NADPH + H(+) [RHEA:21796]
